Organism: Streptomyces albireticuli. Proteins placed by automatic annotation (unreviewed entries).

Sub-pathway: AMP from ADP
Step 1 of 1: adenylate kinase (EC 2.7.4.3). Genes: adk (CK936_10730, A0A2A2DBM6)
  AMP + ATP = 2 ADP [RHEA:12973]

Sub-pathway: AMP from adenine
Step 1 of 1: adenine phosphoribosyltransferase (EC 2.4.2.7). Genes: apt (CK936_28715, A0A2A2D2P7)
  AMP + diphosphate = 5-phospho-alpha-D-ribose 1-diphosphate + adenine [RHEA:16609]

Pathway: AMP biosynthesis via salvage pathway (purine metabolism) in Streptomyces albireticuli.
